A KEGG organism pathway
Organism: Chlamydia muridarum Nigg (Prokaryotes > Bacteria > Chlamydiota > Chlamydia)
Projected from a reference pathway through KEGG orthologs, so not all of it need apply to this organism.

Reaction sequence 1
(1) Glycerone phosphate <=> D-Glyceraldehyde 3-phosphate. D-Glyceraldehyde 3-phosphate <=> Glycerone phosphate (R01015, EC 5.3.1.1). Catalysed by triosephosphate isomerase (TIM): tpi (TC_0604).
(2) D-Glyceraldehyde 3-phosphate <=> 3-Phospho-D-glyceroyl phosphate. D-Glyceraldehyde 3-phosphate + Orthophosphate + NAD+ <=> 3-Phospho-D-glyceroyl phosphate + NADH + H+ (R01061, EC 1.2.1.12). Catalysed by glyceraldehyde 3-phosphate dehydrogenase (phosphorylating): gap (TC_0792).
(3) 3-Phospho-D-glyceroyl phosphate <=> 3-Phospho-D-glycerate. ATP + 3-Phospho-D-glycerate <=> ADP + 3-Phospho-D-glyceroyl phosphate (R01512, EC 2.7.2.3). Catalysed by phosphoglycerate kinase: pgk (TC_0065).
(4) 3-Phospho-D-glycerate <=> 2-Phospho-D-glycerate. 2-Phospho-D-glycerate <=> 3-Phospho-D-glycerate (R01518, EC 5.4.2.11). Catalysed by 2,3-bisphosphoglycerate-dependent phosphoglycerate mutase: gpmA (TC_0095).
(5) 2-Phospho-D-glycerate <=> Phosphoenolpyruvate. 2-Phospho-D-glycerate <=> Phosphoenolpyruvate + H2O (R00658, EC 4.2.1.11). Catalysed by enolase 1/2/3: eno (TC_0876).
(6) Phosphoenolpyruvate => Pyruvate. ATP + Pyruvate <=> ADP + Phosphoenolpyruvate (R00200, EC 2.7.1.40). Catalysed by pyruvate kinase: pyk (TC_0609).

Reaction sequence 2
(1) Pyruvate + Thiamin diphosphate => 2-(alpha-Hydroxyethyl)thiamine diphosphate. Pyruvate + Thiamin diphosphate <=> 2-(alpha-Hydroxyethyl)thiamine diphosphate + CO2 (R00014, EC 1.2.4.1). Catalysed by pyruvate dehydrogenase E1 component subunit alpha: pdhA (TC_0516); pyruvate dehydrogenase E1 component subunit beta: pdhB (TC_0517).
(2) 2-(alpha-Hydroxyethyl)thiamine diphosphate + Enzyme N6-(lipoyl)lysine <=> [Dihydrolipoyllysine-residue acetyltransferase] S-acetyldihydrolipoyllysine + Thiamin diphosphate (R03270, EC 1.2.4.1). Catalysed by pyruvate dehydrogenase E1 component subunit alpha: pdhA; pyruvate dehydrogenase E1 component subunit beta: pdhB.
(3) [Dihydrolipoyllysine-residue acetyltransferase] S-acetyldihydrolipoyllysine <=> Acetyl-CoA + Enzyme N6-(dihydrolipoyl)lysine. Acetyl-CoA + Enzyme N6-(dihydrolipoyl)lysine <=> CoA + [Dihydrolipoyllysine-residue acetyltransferase] S-acetyldihydrolipoyllysine (R02569, EC 2.3.1.12). Catalysed by pyruvate dehydrogenase E2 component (dihydrolipoyllysine-residue acetyltransferase): TC_0518.
Alternative to steps 1-3: Pyruvate => Acetyl-CoA. Pyruvate + CoA + NAD+ <=> Acetyl-CoA + CO2 + NADH + H+ (R00209, EC 1.2.1.104). Catalysed by pyruvate dehydrogenase E1 component subunit alpha: pdhA; pyruvate dehydrogenase E1 component subunit beta: pdhB; dihydrolipoyl dehydrogenase: TC_0846; pyruvate dehydrogenase E2 component (dihydrolipoyllysine-residue acetyltransferase): TC_0518.
(4) Enzyme N6-(dihydrolipoyl)lysine <=> Enzyme N6-(lipoyl)lysine. Enzyme N6-(dihydrolipoyl)lysine + NAD+ <=> Enzyme N6-(lipoyl)lysine + NADH + H+ (R07618, EC 1.8.1.4). Catalysed by dihydrolipoyl dehydrogenase: TC_0846.

Reaction sequence 3 (genes listed for only part of it)
(1) alpha-D-Glucose => alpha-D-Glucose 6-phosphate. Reaction R01786 or R02189 or R09085. No gene is listed for this step.
(2) alpha-D-Glucose 6-phosphate <=> D-Fructose 6-phosphate (R13199, EC 5.3.1.9). Catalysed by glucose-6-phosphate isomerase: pgi (TC_0657).
(3) D-Fructose 6-phosphate => D-Fructose 1,6-bisphosphate. ATP + D-Fructose 6-phosphate <=> ADP + D-Fructose 1,6-bisphosphate (R00756, EC 2.7.1.11). Catalysed by 6-phosphofructokinase 1: pfkA-1 (TC_0477).
(4) D-Fructose 1,6-bisphosphate <=> Glycerone phosphate + D-Glyceraldehyde 3-phosphate (R01068, EC 4.1.2.13). Catalysed by fructose-bisphosphate aldolase, class I: fbaB (TC_0487).
(5) Glycerone phosphate <=> D-Glyceraldehyde 3-phosphate. Reaction R01015 (tpi), as in step 1 of reaction sequence 1.
(6) D-Glyceraldehyde 3-phosphate <=> 3-Phospho-D-glyceroyl phosphate. Reaction R01061 (gap), as in step 2 of reaction sequence 1.
(7) 3-Phospho-D-glyceroyl phosphate <=> 3-Phospho-D-glycerate. Reaction R01512 (pgk), as in step 3 of reaction sequence 1.
(8) 3-Phospho-D-glycerate <=> 2-Phospho-D-glycerate. Reaction R01518 (gpmA), as in step 4 of reaction sequence 1.
(9) 2-Phospho-D-glycerate <=> Phosphoenolpyruvate. Reaction R00658 (eno), as in step 5 of reaction sequence 1.
(10) Phosphoenolpyruvate => Pyruvate. Reaction R00200 (pyk), as in step 6 of reaction sequence 1.

Reaction sequence 4 (genes listed for only part of it)
(1) Oxaloacetate => Phosphoenolpyruvate. GTP + Oxaloacetate <=> GDP + Phosphoenolpyruvate + CO2 (R00431, EC 4.1.1.32). Catalysed by phosphoenolpyruvate carboxykinase (GTP): pckA (TC_0083). Alternatively: ITP + Oxaloacetate <=> IDP + Phosphoenolpyruvate + CO2 (R00726, EC 4.1.1.32). Catalysed by phosphoenolpyruvate carboxykinase (GTP): pckA.
(2) Phosphoenolpyruvate <=> 2-Phospho-D-glycerate. Reaction R00658 (eno), as in step 5 of reaction sequence 1.
(3) 2-Phospho-D-glycerate <=> 3-Phospho-D-glycerate. Reaction R01518 (gpmA), as in step 4 of reaction sequence 1.
(4) 3-Phospho-D-glycerate <=> 3-Phospho-D-glyceroyl phosphate. Reaction R01512 (pgk), as in step 3 of reaction sequence 1.
(5) 3-Phospho-D-glyceroyl phosphate <=> D-Glyceraldehyde 3-phosphate. Reaction R01061 (gap), as in step 2 of reaction sequence 1.
(6) D-Glyceraldehyde 3-phosphate <=> Glycerone phosphate. Reaction R01015 (tpi), as in step 1 of reaction sequence 1.
(7) Glycerone phosphate + D-Glyceraldehyde 3-phosphate <=> D-Fructose 1,6-bisphosphate. Reaction R01068 (fbaB), as in step 4 of reaction sequence 3.
(8) D-Fructose 1,6-bisphosphate => D-Fructose 6-phosphate. Reaction R00762. No gene is listed for this step.

Further reactions
alpha-D-Glucose 6-phosphate <=> beta-D-Glucose 6-phosphate (R02739, EC 5.3.1.9). Catalysed by glucose-6-phosphate isomerase: pgi.
alpha-D-Glucose 6-phosphate <=> beta-D-Fructose 6-phosphate (R02740, EC 5.3.1.9). Catalysed by glucose-6-phosphate isomerase: pgi.
D-Fructose 6-phosphate <=> D-Fructose 1,6-bisphosphate. Diphosphate + D-Fructose 6-phosphate <=> Orthophosphate + D-Fructose 1,6-bisphosphate (R00764, EC 2.7.1.90). Catalysed by diphosphate-dependent phosphofructokinase: pfkA-2 (TC_0479).

The pathway described above: Glycolysis / Gluconeogenesis - Chlamydia muridarum Nigg
KEGG pathway cmu00010
Class: Metabolism > Carbohydrate metabolism

Modules complete in this genome
Glycolysis, core module involving three-carbon compounds (M00002)
Pyruvate oxidation, pyruvate => acetyl-CoA (M00307)
